Organism: Planobispora longispora. Proteins placed by automatic annotation (unreviewed entries).

Sub-pathway: formate from pyruvate
Step 1 of 1: formate C-acetyltransferase (EC 2.3.1.54). Genes: Plo01_79300 (A0A8J3RWN0)
  formate + acetyl-CoA = pyruvate + CoA [RHEA:11844]

Pathway: pyruvate fermentation (fermentation) in Planobispora longispora.
